Phenylalanine, tyrosine and tryptophan biosynthesis in unclassified Oscillospiraceae (metagenomic species pangenome msp_1096)
Subsystem of Gut microbiome atlas model msp_1096, a genome-scale metabolic model of unclassified Oscillospiraceae (metagenomic species pangenome msp_1096). It holds 13 reactions.
The model file names no subsystems; reactions are grouped by the subsystem or pathway that their identifiers have in BiGG, VMH, KEGG or MetaCyc, so a group may be only a fragment of its pathway.

1. L-Serine hydro-lyase (adding indoleglycerol-phosphate) (rxn00474), EC 4.2.1.20
   L-Serine + indol => H2O + L-Tryptophan  (cytosol)

2. Phosphoenolpyruvate:D-erythrose-4-phosphate (rxn01332), EC 2.5.1.54, 4.1.2.15
   H2O + Phosphoenolpyruvate + D-Erythrose4-phosphate => Phosphate + H+ + DAHP  (cytosol)

3. 2-Dehydro-3-deoxy-D-arabino-heptonate 7-phosphate phosphate-lyase (rxn02212), EC 4.2.3.4, 4.6.1.3
   DAHP => Phosphate + H+ + 5-Dehydroquinate  (cytosol)

4. 3-Dehydroquinate hydro-lyase (rxn02213), EC 4.2.1.10
   5-Dehydroquinate => H2O + 3-Dehydroshikimate  (cytosol)

5. Shikimate:NADP+ 5-oxidoreductase (rxn01740), EC 1.1.1.25, 1.1.1.282
   NADP + Shikimate <=> NADPH + H+ + 3-Dehydroshikimate  (cytosol)

6. (1S,2R)-1-C-(indol-3-yl)glycerol 3-phosphate (rxn01682), EC 4.1.2.8, 4.2.1.20
   Glyceraldehyde3-phosphate + indol => Indoleglycerol phosphate  (cytosol)

7. ATP:shikimate 3-phosphotransferase (rxn01739), EC 2.7.1.71
   ATP + Shikimate => ADP + 3-phosphoshikimate  (cytosol)

8. Phosphoenolpyruvate:3-phosphoshikimate (rxn02476), EC 2.5.1.19
   Phosphoenolpyruvate + 3-phosphoshikimate <=> Phosphate + H+ + 5-O--1-Carboxyvinyl-3-phosphoshikimate  (cytosol)

9. 5-O-(1-Carboxyvinyl)-3-phosphoshikimate phosphate-lyase (rxn01255), EC 4.2.3.5
   5-O--1-Carboxyvinyl-3-phosphoshikimate => Phosphate + H+ + Chorismate  (cytosol)

10. Chorismate pyruvate-lyase (amino-accepting) (rxn00726), EC 4.1.3.27
   NH3 + Chorismate => H2O + Pyruvate + H+ + Anthranilate  (cytosol)

11. N-(5-Phospho-D-ribosyl)anthranilate:pyrophosphate (rxn00791), EC 2.4.2.18
   Anthranilate + PRPP => PPi + N-5-phosphoribosyl-anthranilate  (cytosol)

12. Chorismate pyruvate-lyase (amino-accepting) (rxn00727), EC 4.1.3.27
   L-Glutamine + Chorismate => Pyruvate + L-Glutamate + H+ + Anthranilate  (cytosol)

13. Chorismate pyruvatemutase (rxn01256), EC 5.4.99.5
   Chorismate => Prephenate  (cytosol)